One subsystem of AGORA2 Lactobacillus kunkeei MP2, a genome-scale metabolic model of Lactobacillus kunkeei MP2, version 2.01: 18 reactions and 1 gene.
Reactions are grouped by the subsystem they have in other AGORA2 strains.

1. Hydrolysis of L-alanyl-L-aspartate, EC 3.4.11.23
   L-alanyl-L-aspartate + H2O <=> L-alanine + L-aspartate  (cytoplasm)
   Genes: Lactobacillus_kunkeei_MP2__.RAST.CDS.831

2. Hydrolysis of L-alanyl-L-glutamine, EC 3.4.11.23
   L-alanyl-L-glutamine + H2O <=> L-alanine + L-glutamine  (cytoplasm)
   Genes: Lactobacillus_kunkeei_MP2__.RAST.CDS.831

3. Hydrolysis of L-alanyl-L-glutamate, EC 3.4.11.23
   L-alanyl-L-glutamate + H2O <=> L-alanine + L-glutamate  (cytoplasm)
   Genes: Lactobacillus_kunkeei_MP2__.RAST.CDS.831

4. Hydrolysis of L-alanylglycine, EC 3.4.11.23
   L-alanylglycine + H2O <=> L-alanine + Glycine  (cytoplasm)
   Genes: Lactobacillus_kunkeei_MP2__.RAST.CDS.831

5. Hydrolysis of L-alanyl-L-histidine, EC 3.4.11.23
   L-alanyl-L-histidine + H2O <=> L-alanine + L-histidine  (cytoplasm)
   Genes: Lactobacillus_kunkeei_MP2__.RAST.CDS.831

6. Hydrolysis of L-alanyl-L-leucine, EC 3.4.11.23
   L-alanyl-L-leucine + H2O <=> L-alanine + L-leucine  (cytoplasm)
   Genes: Lactobacillus_kunkeei_MP2__.RAST.CDS.831

7. Hydrolysis of L-alanyl-L-threonine, EC 3.4.11.23
   L-alanyl-L-threonine + H2O <=> L-alanine + L-threonine  (cytoplasm)
   Genes: Lactobacillus_kunkeei_MP2__.RAST.CDS.831

8. Hydrolysis of L-methionyl-L-alanine, EC 3.4.11.23
   H2O + L-methionyl-L-alanine <=> L-alanine + L-methionine  (cytoplasm)
   Genes: Lactobacillus_kunkeei_MP2__.RAST.CDS.831

9. Hydrolysis of Glycyl-L-methionine, EC 3.4.11.23
   Glycyl-L-methionine + H2O <=> Glycine + L-methionine  (cytoplasm)
   Genes: Lactobacillus_kunkeei_MP2__.RAST.CDS.831

10. Hydrolysis of Glycyl-L-asparagine, EC 3.4.11.23
   Glycyl-L-asparagine + H2O <=> L-asparagine + Glycine  (cytoplasm)
   Genes: Lactobacillus_kunkeei_MP2__.RAST.CDS.831

11. Hydrolysis of Glycyl-L-aspartate, EC 3.4.11.23
   Glycyl-L-aspartate + H2O <=> L-aspartate + Glycine  (cytoplasm)
   Genes: Lactobacillus_kunkeei_MP2__.RAST.CDS.831

12. Hydrolysis of Glycyl-L-glutamine, EC 3.4.11.23
   Glycyl-L-glutamine + H2O <=> L-glutamine + Glycine  (cytoplasm)
   Genes: Lactobacillus_kunkeei_MP2__.RAST.CDS.831

13. Hydrolysis of Glycyl-L-glutamate, EC 3.4.11.23
   Glycyl-L-glutamate + H2O <=> L-glutamate + Glycine  (cytoplasm)
   Genes: Lactobacillus_kunkeei_MP2__.RAST.CDS.831

14. Hydrolysis of Glycylleucine, EC 3.4.11.2
   Glycylleucine + H2O <=> Glycine + L-leucine  (cytoplasm)
   Genes: Lactobacillus_kunkeei_MP2__.RAST.CDS.831

15. Hydrolysis of Glycylphenylalanine, EC 3.4.11.2
   Glycylphenylalanine + H2O <=> Glycine + L-phenylalanine  (cytoplasm)
   Genes: Lactobacillus_kunkeei_MP2__.RAST.CDS.831

16. Hydrolysis of Prolylglycine, EC 3.4.13.18
   Glycylproline + H2O <=> Glycine + L-proline  (cytoplasm)
   Genes: Lactobacillus_kunkeei_MP2__.RAST.CDS.831

17. Hydrolysis of Glycyl-L-tyrosine, EC 3.4.11.23
   Glycyl-L-tyrosine + H2O <=> Glycine + L-tyrosine  (cytoplasm)
   Genes: Lactobacillus_kunkeei_MP2__.RAST.CDS.831

18. Gly-Cys aminopeptidase
   Gly-Cys + H2O => L-cysteine + Glycine  (cytoplasm)
   Genes: Lactobacillus_kunkeei_MP2__.RAST.CDS.831

Subsystem: Peptide metabolism